# GFPT2
Organism: Homo sapiens
Evidence: text mining, prediction, high-throughput screens or automatic expansion of pathway diagrams; not curated as such by hand
Identifier: O94808
Protein name: Glutamine--fructose-6-phosphate aminotransferase [isomerizing] 2

Text-mined or predicted regulation:
1. Transcription factors without a cited paper, each regulates transcription of GFPT2: CBX2, HSF1, MYOD1, PRDM14, SMAD4, SNAPC4, ZC3H8, ZHX1, ZNF766 [ReMap, DoRothEA confidence D]; CEBPA, CTCF, EGR1, FOS, FOXP1, HNF4A, STAT1, TFAP2C, ZNF263 [PAZAR, DoRothEA confidence D]; ETS1 [ARACNe-GTEx, PAZAR, DoRothEA confidence D]; RELB, SMAD3 [ARACNe-GTEx, ReMap, DoRothEA confidence C]